# Phototransduction - fly - Eupeodes corollae
KEGG pathway ecoe04745
Organism: Eupeodes corollae (Eukaryotes > Animals > Insects > Diptera)
Genes are placed on KEGG's reference pathway by orthology. The organism may not use every step.
Class: Organismal Systems > Sensory system

Interactions and regulation (reference wiring, genes placed by orthology):
Key: -> activation, -| inhibition, => induced expression, =| repressed expression, --- binding, -+- dissociation, ..> indirect effect, -/- lost interaction, ... state change.
trp/Trpgamma --- inaD
inaD --- Eip63F-1/129943271 [CALM]/129948266 [CALM]; trpl
Eip63F-1/129943271 [CALM]/129948266 [CALM] --- ninaC
ninaC --- 129938718 [ACTB_G1] group (129938718 [ACTB_G1], 129944206 [ACTB_G1], 129948255 [ACTB_G1], 129949306 [ACTB_G1], 129952560 [ACTB_G1])
Plc21C/norpA --- inaD
inaC/129942947 [PRKCA] --- inaD
Arr2 --- ninaC
CaMKII -| Arr2 (phosphorylation)
Arr2 -| 129947214 [NINAE] group (129947214 [NINAE], 129949254 [NINAE], 129949255 [NINAE], 129951162 [NINAE], 129951300 [NINAE])
129947214 [NINAE] group -> Galphaq/Gbeta76C
Galphaq/Gbeta76C -> Plc21C/norpA
Plc21C/norpA -> Diacylglycerol; D-myo-Inositol 1,4,5-trisphosphate
Diacylglycerol -> inaC/129942947 [PRKCA]
inaC/129942947 [PRKCA] -> trp/Trpgamma (phosphorylation)
D-myo-Inositol 1,4,5-trisphosphate -> Itpr
Arachidonate -> trp/Trpgamma
Calcium cation -> inaC/129942947 [PRKCA]
Gprk1 -| 129947214 [NINAE] group (phosphorylation)
Calcium cation --- Eip63F-1/129943271 [CALM]/129948266 [CALM]
Arr2 ... Arr2
Calcium cation ..> trp/Trpgamma
rdgC -> 129947214 [NINAE] group (dephosphorylation)
129947214 [NINAE] group --- (3R)-11-cis-3-Hydroxyretinal/(3S)-11-cis-3-Hydroxyretinal
Gprk1 -| 129947214 [NINAE] group
129947214 [NINAE] group --- (3R)-all-trans-3-Hydroxyretinal/(3S)-all-trans-3-Hydroxyretinal

Genes:
129947214: opsin Rh1-like [K13802]
129949254: opsin Rh1-like [K13802]
129949255: opsin Rh1-like [K13802]
129951162: opsin Rh1-like [K13802]
129951300: opsin Rh1-like isoform X1 [K13802]
Galphaq (129952785): G protein alpha q subunit isoform X1 [K04634]
Gbeta76C (129939615): guanine nucleotide-binding protein subunit beta-2 [K07972]
Plc21C (129952844): 1-phosphatidylinositol 4,5-bisphosphate phosphodiesterase classes I and II isoform X1 [K05858; EC 3.1.4.11]
norpA (129953831): 1-phosphatidylinositol 4,5-bisphosphate phosphodiesterase isoform X1 [K05858; EC 3.1.4.11]
trp (129942378): transient receptor potential protein [K04967]
Trpgamma (129952657): transient receptor potential-gamma protein [K04967]
trpl (129942427): LOW QUALITY PROTEIN: transient-receptor-potential-like protein [K13803]
inaD (129950940): inactivation-no-after-potential D protein [K13804]
inaC (129942474): protein kinase C, eye isozyme [K02677; EC 2.7.11.13]
129942947: protein kinase C, brain isozyme isoform X1 [K02677; EC 2.7.11.13]
129943271: calmodulin isoform X1 [K02183]
Eip63F-1 (129946277): calcium-binding protein E63-1 isoform X1 [K02183]
129948266: calmodulin-like isoform X1 [K02183]
ninaC (129952110): neither inactivation nor afterpotential protein C isoform X1 [K08834; EC 2.7.11.1]
129938718: actin, indirect flight muscle [K05692]
129944206: actin-5, muscle-specific [K05692]
129948255: actin-5C [K05692]
129949306: actin, muscle [K05692]
129952560: actin-87E [K05692]
Arr2 (129944271): phosrestin-1 [K13805]
Itpr (129942465): inositol 1,4,5-trisphosphate receptor isoform X1 [K04958]
Gprk1 (129951176): G protein-coupled receptor kinase 1 [K00910; EC 2.7.11.15]
CaMKII (129953397): calcium/calmodulin-dependent protein kinase type II alpha chain isoform X1 [K04515; EC 2.7.11.17]
inaE (129944127): diacylglycerol lipase-alpha isoform X1 [K13806; EC 3.1.1.116]
rdgC (129942980): serine/threonine-protein phosphatase rdgC isoform X1 [K13807; EC 3.1.3.16]
